# Viral carcinogenesis - Propithecus coquereli (Coquerel's sifaka)
KEGG pathway pcoq05203
Organism: Propithecus coquereli (Coquerel's sifaka) (Eukaryotes > Animals > Mammals > Primates)
Genes are placed on KEGG's reference pathway by orthology. The organism may not use every step.
Class: Human Diseases > Cancer: overview

Interactions and regulation (reference wiring, genes placed by orthology):
* Key: -> activation, -| inhibition, => induced expression, =| repressed expression, --- binding, -+- dissociation, ..> indirect effect, -/- lost interaction, ... state change.
* 105812777 [MDM2] -| TP53
* EP300/CREBBP -| TP53

Genes:
* PKM (105807246): pyruvate kinase PKM [K00873; EC 2.7.1.40]
* PIK3CA (105806240): LOW QUALITY PROTEIN: phosphatidylinositol 4,5-bisphosphate 3-kinase catalytic subunit alpha isoform [K00922; EC 2.7.1.153]
* PIK3CD (105824997): phosphatidylinositol 4,5-bisphosphate 3-kinase catalytic subunit delta isoform [K00922; EC 2.7.1.153]
* PIK3CB (105826540): phosphatidylinositol 4,5-bisphosphate 3-kinase catalytic subunit beta isoform [K00922; EC 2.7.1.153]
* CDK1 (105821036): cyclin-dependent kinase 1 isoform X1 [K02087; EC 2.7.11.22, 2.7.11.23]
* CDK4 (105816738): cyclin-dependent kinase 4 [K02089; EC 2.7.11.22]
* CDK6 (105820132): cyclin-dependent kinase 6 [K02091; EC 2.7.11.22]
* ATP6V0D2 (105809748): V-type proton ATPase subunit d 2 [K02146]
* ATP6V0D1 (105823367): V-type proton ATPase subunit d 1 [K02146]
* BAD (105827296): bcl2-associated agonist of cell death [K02158]
* BAX (105809316): apoptosis regulator BAX [K02159]
* CASP3 (105810111): caspase-3 [K02187; EC 3.4.22.56]
* CDK2 (105817322): cyclin-dependent kinase 2 isoform X1 [K02206; EC 2.7.11.22]
* CHEK1 (105821450): serine/threonine-protein kinase Chk1 [K02216; EC 2.7.11.1]
* POLB (105819664): DNA polymerase beta [K02330; EC 2.7.7.7, 4.2.99.-]
* NFKB1 (105819191): nuclear factor NF-kappa-B p105 subunit isoform X1 [K02580]
* PIK3R3 (105814042): phosphatidylinositol 3-kinase regulatory subunit gamma [K02649]
* PIK3R2 (105818191): phosphatidylinositol 3-kinase regulatory subunit beta [K02649]
* PIK3R1 (105826612): phosphatidylinositol 3-kinase regulatory subunit alpha isoform X1 [K02649]
* HRAS (105816561): GTPase HRas isoform X1 [K02833]
* TBP (105822335): TATA-box-binding protein isoform X1 [K03120]
* TBPL2 (105825838): TATA box-binding protein-like protein 2 [K03120]
* TBPL1 (105827201): TATA box-binding protein-like protein 1 [K03120]
* GTF2A1L (105805906): transcription initiation factor TFIIA large subunit [K03122]
* GTF2A1 (105819765): transcription initiation factor TFIIA large subunit [K03122]
* GTF2A2 (105821348): transcription initiation factor TFIIA small subunit [K03123]
* GTF2B (105823887): transcription initiation factor TFIIB [K03124]
* GTF2E1 (105807072): transcription initiation factor TFIIE subunit alpha [K03136]
* GTF2E2 (105813777): transcription initiation factor TFIIE subunit beta [K03137]
* GTF2H1 (105818228): transcription initiation factor TFIIH subunit 1 [K03141]
* 105826513: transcription initiation factor TFIIH subunit 2 [K03142]
* GTF2H3 (105825564): transcription initiation factor TFIIH subunit 3 [K03143]
* LTBR (105805078): tumor necrosis factor receptor superfamily member 3 [K03159]
* TRADD (105823400): tumor necrosis factor receptor type 1-associated DEATH domain protein [K03171]
* TRAF1 (105826431): TNF receptor-associated factor 1 [K03172]
* TRAF2 (105818690): TNF receptor-associated factor 2 [K03173; EC 2.3.2.27]
* TRAF3 (105812625): TNF receptor-associated factor 3 [K03174]
* CDC20 (105814100): cell division cycle protein 20 homolog [K03363]
* SKP2 (105814809): S-phase kinase-associated protein 2 [K03875]
* C3 (105811847): LOW QUALITY PROTEIN: complement C3 [K03990]
* CCR3 (105817505): C-C chemokine receptor type 3 [K04178]
* CCR4 (105812430): C-C chemokine receptor type 4 [K04179]
* CCR5 (105805826): C-C chemokine receptor type 5 [K04180]
* CCR8 (105816642): C-C chemokine receptor type 8 [K04183]
* PRKACA (105807940): cAMP-dependent protein kinase catalytic subunit alpha isoform X1 [K04345; EC 2.7.11.11]
* PRKACB (105823839): cAMP-dependent protein kinase catalytic subunit beta isoform X1 [K04345; EC 2.7.11.11]
* GRB2 (105824793): growth factor receptor-bound protein 2 [K04364]
* MAPK1 (105810199): mitogen-activated protein kinase 1 [K04371; EC 2.7.11.24]
* MAPK3 (105823104): mitogen-activated protein kinase 3 [K04371; EC 2.7.11.24]
* ATF4 (105805232): cyclic AMP-dependent transcription factor ATF-4 [K04374]
* SRF (105807488): serum response factor [K04378]
* RAC1 (105805988): ras-related C3 botulinum toxin substrate 1 isoform X1 [K04392]
* CDC42 (105815695): cell division control protein 42 homolog isoform X1 [K04393]
* CASP8 (105819477): caspase-8 [K04398; EC 3.4.22.61]
* MAPKAPK2 (105805879): MAP kinase-activated protein kinase 2 [K04443; EC 2.7.11.1]
* JUN (105806347): transcription factor AP-1 [K04448]
* ATF2 (105815570): cyclic AMP-dependent transcription factor ATF-2 isoform X1 [K04450]
* TP53 (105819395): cellular tumor antigen p53 [K04451]
* NFKB2 (105824302): nuclear factor NF-kappa-B p100 subunit [K04469]
* EP300 (105805288): histone acetyltransferase p300 [K04498; EC 2.3.1.48]
* CREBBP (105813122): CREB-binding protein isoform X1 [K04498; EC 2.3.1.48]
* CCND1 (105827423): G1/S-specific cyclin-D1 isoform X1 [K04503]
* RHOA (105819379): transforming protein RhoA [K04513]
* RBL1 (105822014): LOW QUALITY PROTEIN: retinoblastoma-like protein 1 [K04681]
* CDKN2B (105826999): cyclin-dependent kinase 4 inhibitor B [K04685]
* STAT3 (105820249): signal transducer and activator of transcription 3 isoform X1 [K04692]
* IRF9 (105812737): interferon regulatory factor 9 isoform X1 [K04693]
* NFKBIA (105821530): NF-kappa-B inhibitor alpha [K04734]
* RELA (105827383): transcription factor p65 isoform X1 [K04735]
* IL6ST (105819129): interleukin-6 receptor subunit beta isoform X1 [K05060]
* IRF3 (105809375): interferon regulatory factor 3 [K05411]
* ACTN1 (105819843): alpha-actinin-1 isoform X1 [K05699]
* ACTN4 (105820555): alpha-actinin-4 isoform X1 [K05699]
* SRC (105822028): proto-oncogene tyrosine-protein kinase Src [K05704; EC 2.7.10.2]
* 105815054: paxillin [K05760]
* SCIN (105805784): adseverin [K05768]
* GSN (105826428): gelsolin isoform X1 [K05768]
* LYN (105824094): tyrosine-protein kinase Lyn isoform X1 [K05854; EC 2.7.10.2]
* SYK (105817784): tyrosine-protein kinase SYK [K05855; EC 2.7.10.2]
* CREB1 (105823945): cyclic AMP-responsive element-binding protein 1 [K05870]
* RBPJL (105821274): recombining binding protein suppressor of hairless-like protein isoform X1 [K06053]
* RBPJ (105826253): LOW QUALITY PROTEIN: recombining binding protein suppressor of hairless [K06053]
* KAT2A (105820247): histone acetyltransferase KAT2A [K06062; EC 2.3.1.48]
* KAT2B (105825397): histone acetyltransferase KAT2B [K06062; EC 2.3.1.48]
* SNW1 (105819865): SNW domain-containing protein 1 isoform X1 [K06063]
* HDAC1 (105808587): histone deacetylase 1 [K06067; EC 3.5.1.98]
* HDAC2 (105811004): LOW QUALITY PROTEIN: histone deacetylase 2 [K06067; EC 3.5.1.98]
* RB1 (105813707): retinoblastoma-associated protein [K06618]
* CDKN2A (105827003): cyclin-dependent kinase inhibitor 2A [K06621]
* CDKN1B (105819524): cyclin-dependent kinase inhibitor 1B [K06624]
* CDKN1A (105812249): cyclin-dependent kinase inhibitor 1 [K06625]
* CCNE2 (105809789): G1/S-specific cyclin-E2 [K06626]
* CCNE1 (105812544): G1/S-specific cyclin-E1 [K06626]
* CCNA1 (105810131): cyclin-A1 [K06627]
* CCNA2 (105815267): cyclin-A2 [K06627]
* YWHAE (105817351): 14-3-3 protein epsilon [K06630]
* 105812777: E3 ubiquitin-protein ligase Mdm2 [K06643; EC 2.3.2.27]
* MAD1L1 (105806053): mitotic spindle assembly checkpoint protein MAD1 isoform X1 [K06679]
* 105817268: patr class I histocompatibility antigen, A-108 alpha chain-like [K06751]
* 105817288: HLA class I histocompatibility antigen, B-14 alpha chain-like isoform X1 [K06751]
* 105817290: patr class I histocompatibility antigen, A-126 alpha chain-like isoform X1 [K06751]
* 105817294: HLA class I histocompatibility antigen, B-41 alpha chain-like [K06751]
* 105817846: HLA class I histocompatibility antigen, B-8 alpha chain-like [K06751]
* 105817910: HLA class I histocompatibility antigen, B-46 alpha chain-like [K06751]
* IKBKG (105824538): NF-kappa-B essential modulator isoform X1 [K07210]
* KRAS (105807545): GTPase KRas [K07827]
* NRAS (105810591): GTPase NRas [K07828]
* RASA2 (105812871): ras GTPase-activating protein 2 isoform X1 [K08053]
* HPN (105816229): serine protease hepsin isoform X1 [K08665; EC 3.4.21.106]
* 105816957: LOW QUALITY PROTEIN: serine protease hepsin-like [K08665; EC 3.4.21.106]
* 105807372: cyclic AMP-responsive element-binding protein 5 isoform X1 [K09047]
* CREB3L2 (105809025): cyclic AMP-responsive element-binding protein 3-like protein 2 [K09048]
* CREB3L1 (105811104): cyclic AMP-responsive element-binding protein 3-like protein 1 [K09048]
* CREB3L3 (105811984): cyclic AMP-responsive element-binding protein 3-like protein 3 [K09048]
* CREB3 (105820021): cyclic AMP-responsive element-binding protein 3 [K09048]
* CREB3L4 (105821904): cyclic AMP-responsive element-binding protein 3-like protein 4 [K09048]
* ATF6B (105817861): cyclic AMP-dependent transcription factor ATF-6 beta isoform X1 [K09049]
* REL (105806103): proto-oncogene c-Rel isoform X1 [K09254]
* IRF7 (105816570): interferon regulatory factor 7 isoform X1 [K09447]
* DNAJA3 (105813131): dnaJ homolog subfamily A member 3, mitochondrial [K09504]
* TRAF5 (105805435): TNF receptor-associated factor 5 [K09849]
* PMAIP1 (105816366): phorbol-12-myristate-13-acetate-induced protein 1 [K10131]
* CCND2 (105822622): G1/S-specific cyclin-D2 [K10151]
* CCND3 (105807480): G1/S-specific cyclin-D3 isoform X1 [K10152]
* UBE3A (105813424): ubiquitin-protein ligase E3A isoform X1 [K10587; EC 2.3.2.26]
* DDB1 (105825046): DNA damage-binding protein 1 [K10610]
* UBR4 (105820458): E3 ubiquitin-protein ligase UBR4 [K10691; EC 2.3.2.27]
* JAK1 (105806352): tyrosine-protein kinase JAK1 [K11217; EC 2.7.10.2]
* JAK3 (105818130): tyrosine-protein kinase JAK3 isoform X1 [K11218; EC 2.7.10.2]
* 105820251: signal transducer and activator of transcription 5A [K11223]
* 105820211: signal transducer and activator of transcription 5A-like [K11224]
* 105805647: histone H2B type 1-M-like [K11252]
* 105805656: histone H2B type 1-A [K11252]
* 105805657: histone H2B type 1-A-like [K11252]
* 105805685: histone H2B type 1-M [K11252]
* 105805686: histone H2B type 1-K [K11252]
* 105805687: histone H2B type 1-J-like [K11252]
* 105805688: histone H2B type 1-like [K11252]
* 105805689: histone H2B type 1-H [K11252]
* 105805690: histone H2B type 1-like [K11252]
* 105805691: histone H2B type 1 [K11252]
* 105805692: histone H2B type 1 [K11252]
* 105805693: histone H2B type 2-F [K11252]
* 105805694: histone H2B type 1-M-like [K11252]
* 105805696: LOW QUALITY PROTEIN: histone H2B type 1-B [K11252]
* 105805703: histone H2B type 1 [K11252]
* 105805723: histone H2B type 1-N-like [K11252]
* 105805726: histone H2B type 2-E-like [K11252]
* 105807695: late histone H2B.L4-like [K11252]
* 105807696: histone H2B-like [K11252]
* 105808154: histone H2B type 3-B [K11252]
* 105808155: histone H2B type 1-B [K11252]
* 105810504: late histone H2B.L4-like [K11252]
* 105817100: late histone H2B.L4-like [K11252]
* 105821920: histone H2B type 2-E [K11252]
* 105821921: histone H2B type 2-E [K11252]
* 105821923: histone H2B type 2-F-like [K11252]
* 105821929: histone H2B type 2-E [K11252]
* 105822498: histone H2B type 1-B-like [K11252]
* 105823625: histone H2B type 1-M-like [K11252]
* 105805697: histone H4 [K11254]
* 105805698: histone H4 [K11254]
* 105805699: histone H4 [K11254]
* 105816693: histone H4 [K11254]
* HDAC3 (105811560): histone deacetylase 3 isoform X1 [K11404; EC 3.5.1.98]
* HDAC8 (105809885): histone deacetylase 8 isoform X1 [K11405; EC 3.5.1.98]
* HDAC4 (105814001): histone deacetylase 4 isoform X1 [K11406; EC 3.5.1.98]
* HDAC5 (105822130): histone deacetylase 5 isoform X1 [K11406; EC 3.5.1.98]
* HDAC6 (105816839): histone deacetylase 6 [K11407; EC 3.5.1.98]
* HDAC7 (105805564): histone deacetylase 7 isoform X1 [K11408; EC 3.5.1.98]
* HDAC9 (105822428): histone deacetylase 9 isoform X1 [K11409; EC 3.5.1.98]
* HDAC11 (105826848): histone deacetylase 11 [K11418; EC 3.5.1.98]
* DDX3X (105809059): ATP-dependent RNA helicase DDX3X isoform X1 [K11594; EC 5.6.2.7]
* CHD4 (105805063): chromodomain-helicase-DNA-binding protein 4 isoform X1 [K11643; EC 5.6.2.-]
* USP7 (105813076): ubiquitin carboxyl-terminal hydrolase 7 [K11838; EC 3.4.19.12]
* DLG1 (105807991): disks large homolog 1 isoform X1 [K12076]
* EGR2 (105821106): E3 SUMO-protein ligase EGR2 [K12496]
* EGR3 (105825240): early growth response protein 3 isoform X1 [K12497]
* HNRNPK (105806830): heterogeneous nuclear ribonucleoprotein K isoform X1 [K12886]
* BAK1 (105821684): bcl-2 homologous antagonist/killer isoform X1 [K14021]
* VDAC3 (105819681): voltage-dependent anion-selective channel protein 3 [K15041]
* VAC14 (105808017): protein VAC14 homolog [K15305]
* RANBP1 (105818854): ran-specific GTPase-activating protein isoform X1 [K15306]
* 105808829: nuclear body protein SP140-like protein isoform X1 [K15413]
* SND1 (105826745): staphylococcal nuclease domain-containing protein 1 [K15979]
* SCRIB (105813418): protein scribble [K16175]
* EIF2AK2 (105818017): interferon-induced, double-stranded RNA-activated protein kinase isoform X1 [K16195; EC 2.7.11.1]
* YWHAQ (105806742): 14-3-3 protein theta [K16197]
* YWHAZ (105809776): 14-3-3 protein zeta/delta [K16197]
* YWHAB (105821252): 14-3-3 protein beta/alpha [K16197]
* YWHAG (105807025): 14-3-3 protein gamma [K16198]
* YWHAH (105823286): 14-3-3 protein eta [K16198]
* RBL2 (105817052): retinoblastoma-like protein 2 [K16332]
* HDAC10 (105813951): histone deacetylase 10 [K18671; EC 3.5.1.98]
